MapMan bin: Chromatin organisation > nucleosome remodeling > SWR1 chromatin remodeling complex > SWR1/NuA4-complexes shared module
Species: Tarenaya hassleriana
Database: MapMan bin assignment (PLAZA 5.0)
Identifier: 12.4.4.7
Parent bin: Chromatin organisation > nucleosome remodeling > SWR1 chromatin remodeling complex
Child terms with annotated genes: Chromatin organisation > nucleosome remodeling > SWR1 chromatin remodeling complex > SWR1/NuA4-complexes shared module > component ARP4 (1); Chromatin organisation > nucleosome remodeling > SWR1 chromatin remodeling complex > SWR1/NuA4-complexes shared module > component YAF9 (1); Chromatin organisation > nucleosome remodeling > SWR1 chromatin remodeling complex > SWR1/NuA4-complexes shared module > recruitment factor component SWC4 (1)

Chromatin organisation > nucleosome remodeling > SWR1 chromatin remodeling complex > SWR1/NuA4-complexes shared module > component ARP4 (1):
THA.LOC104813899

Chromatin organisation > nucleosome remodeling > SWR1 chromatin remodeling complex > SWR1/NuA4-complexes shared module > component YAF9 (1):
THA.LOC104804106

Chromatin organisation > nucleosome remodeling > SWR1 chromatin remodeling complex > SWR1/NuA4-complexes shared module > recruitment factor component SWC4 (1):
- THA.LOC104802140
